# Terpenoid backbone biosynthesis - Candidatus Sulfurimonas marisnigri
KEGG pathway smas00900
Organism: Candidatus Sulfurimonas marisnigri (Prokaryotes > Bacteria > Campylobacterota > Sulfurimonas)
Genes are placed on KEGG's reference pathway by orthology. The organism may not use every step.
Class: Metabolism > Metabolism of terpenoids and polyketides

C5 isoprenoid biosynthesis, non-mevalonate pathway (module M00096, partly present)
(1) D-Glyceraldehyde 3-phosphate + Pyruvate <=> 1-Deoxy-D-xylulose 5-phosphate. Pyruvate + D-Glyceraldehyde 3-phosphate <=> 1-Deoxy-D-xylulose 5-phosphate + CO2 (R05636, EC 2.2.1.7). Catalysed by 1-deoxy-D-xylulose-5-phosphate synthase: HUE87_02220.
(2) 1-Deoxy-D-xylulose 5-phosphate => 2-C-Methyl-D-erythritol 4-phosphate. 2-C-Methyl-D-erythritol 4-phosphate + NADP+ <=> 1-Deoxy-D-xylulose 5-phosphate + NADPH + H+ (R05688, EC 1.1.1.267). Catalysed by 1-deoxy-D-xylulose-5-phosphate reductoisomerase: HUE87_00465.
(3) 2-C-Methyl-D-erythritol 4-phosphate => 4-(Cytidine 5'-diphospho)-2-C-methyl-D-erythritol. 2-C-Methyl-D-erythritol 4-phosphate + CTP <=> 4-(Cytidine 5'-diphospho)-2-C-methyl-D-erythritol + Diphosphate (R05633, EC 2.7.7.60). Catalysed by 2-C-methyl-D-erythritol 4-phosphate cytidylyltransferase / 2-C-methyl-D-erythritol 2,4-cyclodiphosphate synthase: HUE87_09460.
(4) 4-(Cytidine 5'-diphospho)-2-C-methyl-D-erythritol => 2-Phospho-4-(cytidine 5'-diphospho)-2-C-methyl-D-erythritol. 4-(Cytidine 5'-diphospho)-2-C-methyl-D-erythritol + ATP <=> 2-Phospho-4-(cytidine 5'-diphospho)-2-C-methyl-D-erythritol + ADP (R05634, EC 2.7.1.148). Catalysed by 4-diphosphocytidyl-2-C-methyl-D-erythritol kinase: HUE87_02000, HUE87_03520.
(5) 2-Phospho-4-(cytidine 5'-diphospho)-2-C-methyl-D-erythritol => 2-C-Methyl-D-erythritol 2,4-cyclodiphosphate. 2-Phospho-4-(cytidine 5'-diphospho)-2-C-methyl-D-erythritol <=> 2-C-Methyl-D-erythritol 2,4-cyclodiphosphate + CMP (R05637, EC 4.6.1.12). Catalysed by 2-C-methyl-D-erythritol 4-phosphate cytidylyltransferase / 2-C-methyl-D-erythritol 2,4-cyclodiphosphate synthase: HUE87_09460.
(6) 2-C-Methyl-D-erythritol 2,4-cyclodiphosphate => 1-Hydroxy-2-methyl-2-butenyl 4-diphosphate. 2-C-Methyl-D-erythritol 2,4-cyclodiphosphate + 2 Reduced ferredoxin <=> 1-Hydroxy-2-methyl-2-butenyl 4-diphosphate + H2O + 2 Oxidized ferredoxin (R08689, EC 1.17.7.1). Catalysed by (E)-4-hydroxy-3-methylbut-2-enyl-diphosphate synthase: ispG (HUE87_01645). Alternatively: 1-Hydroxy-2-methyl-2-butenyl 4-diphosphate + H2O + Oxidized flavodoxin <=> 2-C-Methyl-D-erythritol 2,4-cyclodiphosphate + Reduced flavodoxin (R10859, EC 1.17.7.3). Catalysed by (E)-4-hydroxy-3-methylbut-2-enyl-diphosphate synthase: ispG.
(7) 1-Hydroxy-2-methyl-2-butenyl 4-diphosphate => Isopentenyl diphosphate. 1-Hydroxy-2-methyl-2-butenyl 4-diphosphate + 2 Reduced ferredoxin + 2 H+ <=> Isopentenyl diphosphate + 2 Oxidized ferredoxin + H2O (R05884, EC 1.17.7.4). Catalysed by 4-hydroxy-3-methylbut-2-en-1-yl diphosphate reductase: HUE87_05040.
(8) Isopentenyl diphosphate <=> Dimethylallyl diphosphate. Reaction R01123. No gene is listed for this step.

C10-C20 isoprenoid biosynthesis, bacteria (module M00364, partly present)
(1) Dimethylallyl diphosphate + Isopentenyl diphosphate => Geranyl diphosphate. Dimethylallyl diphosphate + Isopentenyl diphosphate <=> Diphosphate + Geranyl diphosphate (R01658, EC 2.5.1.1). Catalysed by farnesyl diphosphate synthase: HUE87_01390.
(2) Geranyl diphosphate + Isopentenyl diphosphate => trans,trans-Farnesyl diphosphate. Geranyl diphosphate + Isopentenyl diphosphate <=> Diphosphate + trans,trans-Farnesyl diphosphate (R02003, EC 2.5.1.10). Catalysed by farnesyl diphosphate synthase: HUE87_01390.
(3) trans,trans-Farnesyl diphosphate + Isopentenyl diphosphate => Geranylgeranyl diphosphate. Reaction R02061. No gene is listed for this step.

Further reactions
trans-Anhydromevalonate 5-phosphate => Isopentenyl phosphate. trans-Anhydromevalonate 5-phosphate <=> Isopentenyl phosphate + CO2 (R12895, EC 4.1.1.126). Catalysed by flavin prenyltransferase: HUE87_06800.
1-Hydroxy-2-methyl-2-butenyl 4-diphosphate => Dimethylallyl diphosphate. Dimethylallyl diphosphate + 2 Oxidized ferredoxin + H2O <=> 1-Hydroxy-2-methyl-2-butenyl 4-diphosphate + 2 Reduced ferredoxin + 2 H+ (R08210, EC 1.17.7.4). Catalysed by 4-hydroxy-3-methylbut-2-en-1-yl diphosphate reductase: HUE87_05040.
trans,trans-Farnesyl diphosphate => di-trans,poly-cis-Undecaprenyl diphosphate. trans,trans-Farnesyl diphosphate + 8 Isopentenyl diphosphate <=> di-trans,poly-cis-Undecaprenyl diphosphate + 8 Diphosphate (R06447, EC 2.5.1.31). Catalysed by undecaprenyl diphosphate synthase: HUE87_05855.
trans,trans-Farnesyl diphosphate => all-trans-Octaprenyl diphosphate. trans,trans-Farnesyl diphosphate + 5 Isopentenyl diphosphate <=> all-trans-Octaprenyl diphosphate + 5 Diphosphate (R09248, EC 2.5.1.90). Catalysed by octaprenyl-diphosphate synthase: HUE87_04965.
